A KEGG organism pathway
Organism: Hypericibacter terrae (Prokaryotes > Bacteria > Alphaproteobacteria > Hypericibacter)
Genes are placed on KEGG's reference pathway by orthology. The organism may not use every step.

Reaction sequence 1:
1) D-Glucose 1-phosphate => dTDP-glucose. dTTP + D-Glucose 1-phosphate <=> Diphosphate + dTDP-glucose (R02328, EC 2.7.7.24). Catalysed by glucose-1-phosphate thymidylyltransferase: FRZ44_32370.
2) dTDP-glucose => dTDP-4-oxo-6-deoxy-D-glucose. dTDP-glucose <=> dTDP-4-oxo-6-deoxy-D-glucose + H2O (R06513, EC 4.2.1.46). Catalysed by dTDP-glucose 4,6-dehydratase: rffB (FRZ44_32350), spsJ (FRZ44_03460).
3) dTDP-4-oxo-6-deoxy-D-glucose <=> dTDP-4-dehydro-beta-L-rhamnose (R06514, EC 5.1.3.13). Catalysed by dTDP-4-dehydrorhamnose 3,5-epimerase: FRZ44_32340, FRZ44_35670, FRZ44_34440, FRZ44_07010, FRZ44_24000.
4) dTDP-4-dehydro-beta-L-rhamnose => dTDP-L-rhamnose. dTDP-L-rhamnose + NADP+ <=> dTDP-4-dehydro-beta-L-rhamnose + NADPH + H+ (R02777, EC 1.1.1.133). Catalysed by dTDP-4-dehydrorhamnose reductase: FRZ44_32360.

Reaction sequence 2:
1) GDP-mannose => GDP-4-dehydro-6-deoxy-D-mannose. GDP-mannose <=> GDP-4-dehydro-6-deoxy-D-mannose + H2O (R00888, EC 4.2.1.47). Catalysed by GDPmannose 4,6-dehydratase: gmd (FRZ44_08360).
2) GDP-4-dehydro-6-deoxy-D-mannose => GDP-L-fucose. GDP-L-fucose + NADP+ <=> GDP-4-dehydro-6-deoxy-D-mannose + NADPH + H+ (R05692, EC 1.1.1.271). Catalysed by GDP-L-fucose synthase: fcl (FRZ44_08370).

Reaction sequence 3 (genes listed for only part of it):
1) D-Glucose 1-phosphate <=> CDP-glucose. CTP + D-Glucose 1-phosphate <=> Diphosphate + CDP-glucose (R00956, EC 2.7.7.33). Catalysed by glucose-1-phosphate cytidylyltransferase: FRZ44_35640.
2) CDP-glucose => CDP-4-dehydro-6-deoxy-D-glucose. CDP-glucose <=> CDP-4-dehydro-6-deoxy-D-glucose + H2O (R02426, EC 4.2.1.45). Catalysed by CDP-glucose 4,6-dehydratase: rfbG (FRZ44_35650).
3) CDP-4-dehydro-6-deoxy-D-glucose => CDP-4-dehydro-3,6-dideoxy-D-glucose. Reaction R03391 or R03392. No gene is listed for this step.
4) CDP-4-dehydro-3,6-dideoxy-D-glucose => CDP-abequose. Reaction R08711. No gene is listed for this step.

Reaction sequence 4 (genes listed for only part of it):
1) UDP-N-acetyl-alpha-D-glucosamine => UDP-N-acetyl-2-amino-2-deoxy-D-glucuronate. UDP-N-acetyl-alpha-D-glucosamine + 2 NAD+ + H2O <=> UDP-N-acetyl-2-amino-2-deoxy-D-glucuronate + 2 NADH + 2 H+ (R00421, EC 1.1.1.136). Catalysed by UDP-N-acetyl-D-glucosamine/UDP-N-acetyl-D-galactosamine dehydrogenase: FRZ44_52980.
2) UDP-N-acetyl-2-amino-2-deoxy-D-glucuronate <=> UDP-N-acetyl-D-galactosaminuronic acid. Reaction R08706. No gene is listed for this step.
3) From the substrate of step 1: UDP-N-acetyl-alpha-D-glucosamine => UDP-N-acetyl-D-galactosamine. Reaction R00418. No gene is listed for this step.
4) UDP-N-acetyl-D-galactosamine => UDP-N-acetyl-D-galactosaminuronic acid. UDP-N-acetyl-D-galactosamine + 2 NAD+ + H2O <=> UDP-N-acetyl-D-galactosaminuronic acid + 2 NADH + 2 H+ (R06894, EC 1.1.1.-). Catalysed by UDP-N-acetyl-D-glucosamine/UDP-N-acetyl-D-galactosamine dehydrogenase: FRZ44_52980.

Further reactions:
UDP-glucose => UDP-glucuronate. UDP-glucose + H2O + 2 NAD+ <=> UDP-glucuronate + 2 NADH + 2 H+ (R00286, EC 1.1.1.22). Catalysed by UDPglucose 6-dehydrogenase: FRZ44_03400, FRZ44_13980.
D-Mannose 1-phosphate <=> GDP-mannose. GTP + D-Mannose 1-phosphate <=> Diphosphate + GDP-mannose (R00885, EC 2.7.7.13). Catalysed by mannose-1-phosphate guanylyltransferase / mannose-6-phosphate isomerase: FRZ44_39070.
D-Glucose 1-phosphate <=> UDP-glucose. UTP + D-Glucose 1-phosphate <=> Diphosphate + UDP-glucose (R00289, EC 2.7.7.9). Catalysed by UTP--glucose-1-phosphate uridylyltransferase: FRZ44_13970.
N-Acetyl-alpha-D-glucosamine 1-phosphate => UDP-N-acetyl-alpha-D-glucosamine. UTP + N-Acetyl-alpha-D-glucosamine 1-phosphate <=> Diphosphate + UDP-N-acetyl-alpha-D-glucosamine (R00416, EC 2.7.7.23). Catalysed by bifunctional UDP-N-acetylglucosamine pyrophosphorylase / glucosamine-1-phosphate N-acetyltransferase: glmU (FRZ44_37480), FRZ44_42510.

Other genes on the map:
FRZ44_34090: UDP-glucose 4-epimerase [K01784; EC 5.1.3.2]
FRZ44_03340: NAD dependent epimerase/dehydratase [K01784; EC 5.1.3.2]
FRZ44_03410: NAD-dependent dehydratase [K01784; EC 5.1.3.2]
lspL (FRZ44_41830): NAD-dependent epimerase [K08679; EC 5.1.3.6]
FRZ44_13990: phosphomannomutase [K01840; EC 5.4.2.8]

This pathway is O-Antigen nucleotide sugar biosynthesis - Hypericibacter terrae.
KEGG pathway htq00541
Class: Metabolism > Glycan biosynthesis and metabolism

Modules complete in this genome:
ADP-LDmanHep biosynthesis, sedoheptulose-7P => ADP-LDmanHep (M00064)
dTDP-L-Rha biosynthesis, Glc-1P => dTDP-L-Rha (M00793)
GDP-L-Fuc biosynthesis, GDP-Man => GDP-L-Fuc (M01016)
